A KEGG organism pathway
Organism: Lysobacter yananisis (Prokaryotes > Bacteria > other Gammaproteobacteria > Lysobacter)
Projected from a reference pathway through KEGG orthologs, so not all of it need apply to this organism.

[Genes]
* RDV84_02890: RNA pyrophosphohydrolase [K08311; EC 3.6.1.-]
* rne (RDV84_17695): ribonuclease E [K08300; EC 3.1.26.12]
* rhlB (RDV84_08765): ATP-dependent RNA helicase RhlB [K03732; EC 5.6.2.7]
* eno (RDV84_24750): phosphopyruvate hydratase [K01689; EC 4.2.1.11]
* pnp (RDV84_21290): polyribonucleotide nucleotidyltransferase [K00962; EC 2.7.7.8]
* RDV84_15385: DEAD/DEAH box helicase [K11927; EC 5.6.2.7]
* rnr (RDV84_15995): ribonuclease R [K12573; EC 3.1.13.1]
* RDV84_16890: DEAD/DEAH box helicase [K05592; EC 5.6.2.7]
* recQ (RDV84_13105): DNA helicase RecQ [K03654; EC 5.6.2.4]
* rho (RDV84_08755): transcription termination factor Rho [K03628]
* dnaK (RDV84_21045): molecular chaperone DnaK [K04043]
* groL (RDV84_02595): chaperonin GroEL [K04077; EC 5.6.1.7]
* hfq (RDV84_24635): RNA chaperone Hfq [K03666]
* ppk1 (RDV84_24025): polyphosphate kinase 1 [K00937; EC 2.7.4.1]
* ppk2 (RDV84_13810): polyphosphate kinase 2 [K22468; EC 2.7.4.34]

Name of this pathway: RNA degradation - Lysobacter yananisis
KEGG pathway lya03018
Class: Genetic Information Processing > Folding, sorting and degradation

The correct processing, quality control and turnover of cellular RNA molecules are critical to many aspects in the expression of genetic information. In eukaryotes, two major pathways of mRNA decay exist and both pathways are initiated by poly(A) shortening of the mRNA. In the 5' to 3' pathway, this is followed by decapping which then permits the 5' to 3' exonucleolytic degradation of transcripts. In the 3' to 5' pathway, the exosome, a large multisubunit complex, plays a key role. The exosome exists in archaeal cells, too. In bacteria, endoribonuclease E, a key enzyme involved in RNA decay and processing, organizes a protein complex called degradosome. RNase E or R interacts with the phosphate-dependent exoribonuclease polynucleotide phosphorylase, DEAD-box helicases, and additional factors in the RNA-degrading complex.
